One subsystem of EMBL GEMs Singulisphaera acidiphila DSM 18658, a genome-scale metabolic model of Singulisphaera acidiphila DSM 18658: 6 reactions and 4 genes.
The model file names no subsystems; reactions are grouped by the subsystem or pathway that their identifiers have in BiGG, VMH, KEGG or MetaCyc, so a group may be only a fragment of its pathway.

reaction | equation | compartment | EC | gene rule | PMID
3 4 dihydroxyphenylacetate 2 3 dioxygenase | O2 + 3-4-Dihydroxyphenylacetate -> H+ + 2-Hydroxy-5-carboxymethylmuconate-Semialdehyde | cytosol | 1.13.11.15 | - | -
4 carboxy 2 hydroxymuconate 6 semialdehyde dehydrogenase | H2O + NAD+ + 2-Hydroxy-5-carboxymethylmuconate-Semialdehyde -> 2 H+ + NADH + 5-Carboxymethyl-2-hydroxymuconate | cytosol | 1.2.1.60 | - | -
5 carboxymethyl 2 hydroxymuconate delta isomerase | 5-Carboxymethyl-2-hydroxymuconate -> 5-Carboxy-2-oxohept-3-enedioate | cytosol | 5.3.3.10 | WP_015245955.1 | -
5 carboxy 2 oxohept 3 enedioate decarboxylation | H+ + 5-Carboxy-2-oxohept-3-enedioate -> CO2 + 2-Hydroxyhepta-2-4-dienedioate | cytosol | - | WP_015250403.1 | -
2hh24dd hydratase | H2O + 2-Hydroxyhepta-2-4-dienedioate -> 4-Hydroxy-2-ketopimelate | cytosol | - | WP_015245439.1 | -
4h2kpi Lyase | 4-Hydroxy-2-ketopimelate -> Pyruvate + Succinic semialdehyde | cytosol | 4.1.2.52 | WP_015245387.1 | -

Genes: WP_015245439.1, WP_015245387.1, WP_015245955.1, WP_015250403.1

Subsystem: 4 hydroxyphenylacetate catabolism